IMP biosynthesis via de novo pathway in Actinomycetospora cinnamomea

Class: Purine metabolism. Proteins placed by automatic annotation (unreviewed entries).

Sub-pathway: IMP from 5-formamido-1-(5-phospho-D-ribosyl)imidazole-4-carboxamide
Step 1 of 1: IMP cyclohydrolase (EC 3.5.4.10); phosphoribosylaminoimidazolecarboxamide formyltransferase (EC 2.1.2.3). Genes: purH (C8D89_11086, A0A2U1F6X1)
  IMP + H2O = 5-formamido-1-(5-phospho-D-ribosyl)imidazole-4-carboxamide [RHEA:18445]
  (6R)-10-formyltetrahydrofolate + 5-amino-1-(5-phospho-beta-D-ribosyl)imidazole-4-carboxamide = 5-formamido-1-(5-phospho-D-ribosyl)imidazole-4-carboxamide + (6S)-5,6,7,8-tetrahydrofolate [RHEA:22192]

Sub-pathway: N(1)-(5-phospho-D-ribosyl)glycinamide from 5-phospho-alpha-D-ribose 1-diphosphate
Step 1 of 2: amidophosphoribosyltransferase (EC 2.4.2.14). Genes: purF (C8D89_12335, A0A2U1ECX6)
  5-phospho-beta-D-ribosylamine + L-glutamate + diphosphate = 5-phospho-alpha-D-ribose 1-diphosphate + L-glutamine + H2O [RHEA:14905]
Step 2 of 2: phosphoribosylamine--glycine ligase (EC 6.3.4.13). Genes: purD (C8D89_12358, A0A2U1ECZ7)
  5-phospho-beta-D-ribosylamine + glycine + ATP = N(1)-(5-phospho-beta-D-ribosyl)glycinamide + ADP + phosphate + H(+) [RHEA:17453]

Sub-pathway: N(2)-formyl-N(1)-(5-phospho-D-ribosyl)glycinamide from N(1)-(5-phospho-D-ribosyl)glycinamide (10-formyl THF route)
Step 1 of 1: phosphoribosylglycinamide formyltransferase 1 (EC 2.1.2.2). Genes: purN (C8D89_11085, A0A2U1F701)
  N(1)-(5-phospho-beta-D-ribosyl)glycinamide + (6R)-10-formyltetrahydrofolate = N(2)-formyl-N(1)-(5-phospho-beta-D-ribosyl)glycinamide + (6S)-5,6,7,8-tetrahydrofolate + H(+) [RHEA:15053]

Sub-pathway: 5-amino-1-(5-phospho-D-ribosyl)imidazole from N(2)-formyl-N(1)-(5-phospho-D-ribosyl)glycinamide
Step 1 of 2: phosphoribosylformylglycinamidine synthase (EC 6.3.5.3). Genes: purL (C8D89_12340, A0A2U1ECX4)
  N(2)-formyl-N(1)-(5-phospho-beta-D-ribosyl)glycinamide + L-glutamine + ATP + H2O = 2-formamido-N(1)-(5-O-phospho-beta-D-ribosyl)acetamidine + L-glutamate + ADP + phosphate + H(+) [RHEA:17129]
Step 1 of 2: phosphoribosylformylglycinamidine synthase (EC 6.3.5.3); glutaminase (EC 3.5.1.2). Genes: purQ (C8D89_12342, A0A2U1EDF4)
  N(2)-formyl-N(1)-(5-phospho-beta-D-ribosyl)glycinamide + L-glutamine + ATP + H2O = 2-formamido-N(1)-(5-O-phospho-beta-D-ribosyl)acetamidine + L-glutamate + ADP + phosphate + H(+) [RHEA:17129]
  L-glutamine + H2O = L-glutamate + NH4(+) [RHEA:15889]
Step 2 of 2: phosphoribosylformylglycinamidine cyclo-ligase (EC 6.3.3.1). Genes: purM (C8D89_12334, A0A2U1ECR0)
  2-formamido-N(1)-(5-O-phospho-beta-D-ribosyl)acetamidine + ATP = 5-amino-1-(5-phospho-beta-D-ribosyl)imidazole + ADP + phosphate + H(+) [RHEA:23032]

Sub-pathway: 5-amino-1-(5-phospho-D-ribosyl)imidazole-4-carboxylate from 5-amino-1-(5-phospho-D-ribosyl)imidazole (N5-CAIR route)
Step 1 of 2: 5-(carboxyamino)imidazole ribonucleotide synthase (EC 6.3.4.18). Genes: purK (C8D89_101795, A0A2U1FRX8)
  5-amino-1-(5-phospho-beta-D-ribosyl)imidazole + hydrogencarbonate + ATP = 5-carboxyamino-1-(5-phospho-D-ribosyl)imidazole + ADP + phosphate + 2 H(+) [RHEA:19317]
Step 2 of 2: 5-(carboxyamino)imidazole ribonucleotide mutase (EC 5.4.99.18). Genes: purE (C8D89_101794, A0A2U1FRY0)
  5-carboxyamino-1-(5-phospho-D-ribosyl)imidazole + H(+) = 5-amino-1-(5-phospho-D-ribosyl)imidazole-4-carboxylate [RHEA:13193]

Sub-pathway: 5-amino-1-(5-phospho-D-ribosyl)imidazole-4-carboxamide from 5-amino-1-(5-phospho-D-ribosyl)imidazole-4-carboxylate
Step 1 of 2: phosphoribosylaminoimidazolesuccinocarboxamide synthase (EC 6.3.2.6). Genes: purC (C8D89_12346, A0A2U1ECN7)
  5-amino-1-(5-phospho-D-ribosyl)imidazole-4-carboxylate + L-aspartate + ATP = (2S)-2-[5-amino-1-(5-phospho-beta-D-ribosyl)imidazole-4-carboxamido]succinate + ADP + phosphate + 2 H(+) [RHEA:22628]
Step 2 of 2: adenylosuccinate lyase (EC 4.3.2.2). Genes: C8D89_12347 (A0A2U1ECQ8)
  N(6)-(1,2-dicarboxyethyl)-AMP = fumarate + AMP [RHEA:16853]
  (2S)-2-[5-amino-1-(5-phospho-beta-D-ribosyl)imidazole-4-carboxamido]succinate = 5-amino-1-(5-phospho-beta-D-ribosyl)imidazole-4-carboxamide + fumarate [RHEA:23920]

Sub-pathway: formate from 10-formyl-5,6,7,8-tetrahydrofolate
Step 1 of 1: formyltetrahydrofolate deformylase (EC 3.5.1.10). Genes: purU (C8D89_112152, A0A2U1F479), purU (C8D89_105121, A0A2U1FCX4)
  (6R)-10-formyltetrahydrofolate + H2O = (6S)-5,6,7,8-tetrahydrofolate + formate + H(+) [RHEA:19833]
